Sulfate assimilation in Poecile atricapillus

Class: Sulfur metabolism. Proteins placed by automatic annotation (unreviewed entries).

Other members. Genes: Papss1 (POEATR_R10522, A0A7K7Q760), Papss2 (POEATR_R13591, A0A7K7Q7S2)
